Carbohydrate-active enzymes of one genome, by CAZy family (locus or protein name [GenBank protein]).
Glycoside Hydrolases (GH) in 266 proteins; GlycosylTransferases (GT) in 74 proteins; Polysaccharide Lyases (PL) in 15 proteins; Carbohydrate Esterases (CE) in 20 proteins; Auxiliary Activitys (AA) in 4 proteins; Carbohydrate-Binding Modules (CBM) in 119 proteins

GH1 (8): R2B38_35730 [WOX13857.1]; R2B38_37395 [WOX14166.1]; R2B38_37860 [WOX14255.1]; R2B38_43710 [WOX15339.1]; R2B38_13815 [WOX09878.1]; R2B38_02080 [WOX07726.1]; R2B38_13790 [WOX09873.1]; R2B38_12105 [WOX09570.1]
GH2 (8): R2B38_36050 [WOX13917.1]; R2B38_33530 [WOX13452.1]; R2B38_39600 [WOX14574.1]; R2B38_38315 [WOX14340.1]; R2B38_49805 [WOX17190.1]; R2B38_42820 [WOX15175.1]; R2B38_43700 (UidA) [WOX15337.1]; R2B38_41620 [WOX14951.1]
GH3 (10): R2B38_28195 [WOX12476.1]; R2B38_25125 [WOX11915.1]; R2B38_32795 [WOX13315.1]; R2B38_32780 [WOX13312.1]; R2B38_50115 [WOX16941.1]; R2B38_40455 [WOX14728.1]; R2B38_47715 [WOX16499.1]; R2B38_11240 [WOX09418.1]; R2B38_13550 [WOX09829.1]; R2B38_04055 [WOX08096.1]
GH3+CBM6 (1): R2B38_30860 [WOX12953.1]
GH3+CBM92+CBM6 (1): R2B38_14790 [WOX10052.1]
GH4 (4): R2B38_36340 [WOX13973.1]; R2B38_39525 [WOX14561.1]; R2B38_36080 [WOX13923.1]; R2B38_13075 [WOX09740.1]
GH5 (4): R2B38_38490 [WOX14372.1]; R2B38_32785 [WOX13313.1]; R2B38_39850 [WOX14620.1]; R2B38_46680 [WOX16308.1]
GH5+CBM2 (1): R2B38_17210 [WOX10475.1]
GH6 (5): R2B38_37870 [WOX14257.1]; R2B38_29085 [WOX12638.1]; R2B38_04940 [WOX15560.1]; R2B38_08495 [WOX08923.1]; R2B38_14035 [WOX09916.1]
GH9 (1): R2B38_36365 [WOX13978.1]
GH10+CBM2 (1): R2B38_25150 [WOX11920.1]
GH11+CBM2 (1): R2B38_27300 [WOX12314.1]
GH12 (3): R2B38_30895 [WOX12960.1]; R2B38_30915 [WOX12964.1]; R2B38_45980 [WOX16190.1]
GH12+CBM2 (1): R2B38_00465 [WOX07422.1]
GH13 (10): R2B38_29295 [WOX12674.1]; R2B38_20845 [WOX11120.1]; R2B38_33150 (TreY) [WOX13379.1]; R2B38_36225 [WOX13951.1]; R2B38_29290 (TreS) [WOX12673.1]; R2B38_48985 (TreS) [WOX16731.1]; R2B38_48980 [WOX16730.1]; R2B38_43560 (fragment) [WOX15312.1]; R2B38_10130 [WOX09223.1]; R2B38_10125 [WOX09222.1]
GH13+CBM41+CBM41+CBM48+GH13 (1): R2B38_10105 (PulA) [WOX09218.1]
GH15 (3): R2B38_07075 [WOX15577.1]; R2B38_40300 [WOX14699.1]; R2B38_07420 [WOX08717.1]
GH16 (1): R2B38_28580 [WOX12547.1]
GH16+CBM13 (1): R2B38_39330 [WOX14523.1]
GH16+CBM56 (1): R2B38_38420 [WOX14359.1]
GH16+CBM6 (1): R2B38_35970 [WOX13903.1]
GH18 (6): R2B38_30600 [WOX12907.1]; R2B38_36315 [WOX13968.1]; R2B38_28570 [WOX12545.1]; R2B38_24055 [WOX11714.1]; R2B38_46730 (fragment) [WOX16315.1]; R2B38_11920 [WOX09536.1]
GH18+CBM16 (1): R2B38_35445 [WOX13804.1]
GH18+CBM5 (1): R2B38_42090 [WOX15041.1]
GH20 (5): R2B38_36385 [WOX13982.1]; R2B38_38440 [WOX14363.1]; R2B38_13720 [WOX15656.1]; R2B38_25800 [WOX15785.1]; R2B38_14630 [WOX10022.1]
GH23 (1): R2B38_18505 [WOX15711.1]
GH25 (4): R2B38_28435 [WOX12521.1]; R2B38_37090 [WOX14111.1]; R2B38_29460 [WOX12703.1]; R2B38_07500 [WOX08733.1]
GH27 (1): R2B38_41545 [WOX14936.1]
GH27+CBM108 (2): R2B38_32275 [WOX13215.1]; R2B38_46490 [WOX16274.1]
GH27+CBM13 (1): R2B38_02750 [WOX07851.1]
GH27+CBM35 (2): R2B38_42150 [WOX15050.1]; R2B38_49265 [WOX16783.1]
GH27+CBM35+CBM13 (1): R2B38_39875 [WOX14624.1]
GH27+CBM51 (1): R2B38_02425 [WOX07793.1]
GH28 (2): R2B38_37925 [WOX14268.1]; R2B38_02795 [WOX07860.1]
GH28+GH29+CBM32+GH27 (1): R2B38_35090 [WOX13740.1]
GH29 (3): R2B38_38445 [WOX14364.1]; R2B38_36090 [WOX13925.1]; R2B38_47940 [WOX16541.1]
GH30 (1): R2B38_14150 [WOX09938.1]
GH30+CBM13 (2): R2B38_33550 [WOX13456.1]; R2B38_29985 [WOX12801.1]
GH31 (2): R2B38_30905 [WOX12962.1]; R2B38_04605 [WOX08197.1]
GH32 (2): R2B38_04840 [WOX08244.1]; R2B38_04860 [WOX08248.1]
GH33 (3): R2B38_35135 [WOX13748.1]; R2B38_12080 [WOX09565.1]; R2B38_10305 [WOX09254.1]
GH35 (2): R2B38_11415 [WOX09452.1]; R2B38_08735 [WOX08964.1]
GH35+CBM51 (1): R2B38_43395 [WOX15284.1]
GH36 (4): R2B38_36850 [WOX14069.1]; R2B38_41565 [WOX14940.1]; R2B38_42170 [WOX15054.1]; R2B38_40225 [WOX14687.1]
GH38 (4): R2B38_32820 [WOX13318.1]; R2B38_38500 [WOX14374.1]; R2B38_36085 [WOX13924.1]; R2B38_41625 [WOX14952.1]
GH39 (1): R2B38_06750 [WOX08599.1]
GH39+CBMnc (1): R2B38_37210 [WOX14133.1]
GH42 (6): R2B38_24230 [WOX11749.1]; R2B38_30885 [WOX12958.1]; R2B38_41335 [WOX14897.1]; R2B38_41780 [WOX14982.1]; R2B38_47720 [WOX16500.1]; R2B38_01260 [WOX07568.1]
GH43 (1): R2B38_37900 [WOX14263.1]
GH43+CBM13 (1): R2B38_33435 [WOX13434.1]
GH43+CBM42 (2): R2B38_32965 [WOX13346.1]; R2B38_38805 [WOX14432.1]
GH43+CBM91 (4): R2B38_33380 [WOX13423.1]; R2B38_07805 [WOX15581.1]; R2B38_47725 [WOX16501.1]; R2B38_04375 [WOX08155.1]
GH43+GH43 (2): R2B38_45960 [WOX16187.1]; R2B38_07760 [WOX08783.1]
GH46 (3): R2B38_34065 [WOX13547.1]; R2B38_41305 [WOX14891.1]; R2B38_08840 [WOX08983.1]
GH51 (2): R2B38_11420 [WOX09453.1]; R2B38_05775 [WOX08416.1]
GH53 (2): R2B38_35590 [WOX13831.1]; R2B38_24225 [WOX11748.1]
GH54+CBM42 (1): R2B38_10680 [WOX09325.1]
GH55 (1): R2B38_35710 [WOX13854.1]
GH59 (1): R2B38_00855 [WOX07491.1]
GH59+CBM13+CBM13 (1): R2B38_50725 (fragment) [WOX17056.1]
GH63 (1): R2B38_11865 [WOX09527.1]
GH64 (2): R2B38_48050 [WOX16563.1]; R2B38_48135 [WOX17175.1]
GH65+CBM32 (1): R2B38_27350 [WOX12324.1]
GH73 (1): R2B38_11760 [WOX09507.1]
GH74 (2): R2B38_30880 [WOX12957.1]; R2B38_00470 [WOX07423.1]
GH74+CBM2 (1): R2B38_35035 [WOX13729.1]
GH75 (2): R2B38_35070 [WOX13736.1]; R2B38_00905 [WOX07501.1]
GH76 (3): R2B38_36350 [WOX13975.1]; R2B38_02755 [WOX07852.1]; R2B38_02745 [WOX07850.1]
GH77 (1): R2B38_12990 (MalQ) [WOX09729.1]
GH78 (5): R2B38_36355 [WOX13976.1]; R2B38_47075 [WOX16381.1]; R2B38_43780 [WOX15351.1]; R2B38_47705 [WOX16497.1]; R2B38_43690 [WOX15335.1]
GH87+CBM32 (1): R2B38_36230 [WOX13952.1]
GH87+CBM32+CBM32 (1): R2B38_37600 [WOX14206.1]
GH87+CBM6+CBM32 (1): R2B38_37595 [WOX14205.1]
GH92 (5): R2B38_35450 [WOX13805.1]; R2B38_38320 [WOX14341.1]; R2B38_32295 [WOX13219.1]; R2B38_41385 (fragment) [WOX14905.1]; R2B38_48045 [WOX16562.1]
GH93+CBM13 (2): R2B38_41340 [WOX15939.1]; R2B38_50495 [WOX17011.1]
GH93+CBM13+CBM13 (1): R2B38_40450 [WOX15932.1]
GH95 (5): R2B38_30890 [WOX12959.1]; R2B38_49260 [WOX16782.1]; R2B38_42140 [WOX15049.1]; R2B38_50140 [WOX16945.1]; R2B38_46485 [WOX16273.1]
GH105 (2): R2B38_35080 [WOX13738.1]; R2B38_45900 [WOX16176.1]
GH106 (1): R2B38_41240 [WOX14878.1]
GH110 (1): R2B38_03935 [WOX08073.1]
GH114 (2): R2B38_39545 [WOX14565.1]; R2B38_09635 [WOX09130.1]
GH115 (1): R2B38_24760 [WOX11844.1]
GH125 (1): R2B38_02780 [WOX07857.1]
GH127 (1): R2B38_37230 (fragment) [WOX14137.1]
GH128 (1): R2B38_32640 [WOX13285.1]
GH135 (1): R2B38_09640 [WOX09131.1]
GH136+CBM16+CBM16 (1): R2B38_21095 [WOX11165.1]
GH140 (1): R2B38_47710 [WOX16498.1]
GH141+CBM32+CBM32 (1): R2B38_37835 (fragment) [WOX15907.1]
GH141+CBM47+CBM13 (1): R2B38_00745 [WOX07471.1]
GH152 (2): R2B38_32635 [WOX13284.1]; R2B38_32645 [WOX13286.1]
GH154 (2): R2B38_33455 [WOX13438.1]; R2B38_37875 [WOX14258.1]
GH171 (1): R2B38_06495 [WOX08552.1]
GH176 (4): R2B38_31580 [WOX13081.1]; R2B38_26420 (fragment) [WOX12148.1]; R2B38_26415 (fragment) [WOX12147.1]; R2B38_11870 [WOX09528.1]
GH178 (1): R2B38_10760 [WOX09337.1]
GH184 (1): R2B38_27620 [WOX12375.1]
GH193 (1): R2B38_37400 [WOX14167.1]
GH195+CBM32 (1): R2B38_37605 [WOX14207.1]
GHnc (13): R2B38_24260 [WOX11755.1]; R2B38_35585 [WOX13830.1]; R2B38_27845 [WOX12415.1]; R2B38_25500 [WOX11984.1]; R2B38_40155 [WOX14673.1]; R2B38_45950 [WOX16185.1]; R2B38_47855 [WOX16524.1]; R2B38_13295 [WOX09780.1]; R2B38_16010 [WOX10259.1]; R2B38_10840 [WOX09351.1]; R2B38_12890 [WOX09712.1]; R2B38_08610 [WOX08942.1]; R2B38_07240 [WOX08682.1]
GHnc+CBM50 (3): R2B38_38290 [WOX14335.1]; R2B38_15610 [WOX10192.1]; R2B38_06945 [WOX08636.1]
GT1 (4): R2B38_32860 [WOX13326.1]; R2B38_39870 [WOX15924.1]; R2B38_46990 [WOX16364.1]; R2B38_01005 [WOX07520.1]
GT2 (25): R2B38_26620 [WOX12184.1]; R2B38_29075 [WOX12636.1]; R2B38_23615 [WOX11630.1]; R2B38_21855 [WOX11306.1]; R2B38_37850 [WOX14253.1]; R2B38_26610 [WOX12182.1]; R2B38_25905 [WOX12055.1]; R2B38_37185 [WOX14128.1]; R2B38_32920 [WOX13337.1]; R2B38_25925 [WOX12059.1]; R2B38_20500 [WOX15736.1]; R2B38_33865 [WOX15872.1]; R2B38_39815 [WOX14613.1]; R2B38_45060 [WOX16034.1]; R2B38_40565 (MftF) [WOX14749.1]; R2B38_19325 [WOX10847.1]; R2B38_14870 [WOX10065.1]; R2B38_14025 [WOX09914.1]; R2B38_01660 [WOX07644.1]; R2B38_06730 [WOX08595.1]; R2B38_14875 [WOX10066.1]; R2B38_15195 [WOX10116.1]; R2B38_00645 [WOX07456.1]; R2B38_14865 [WOX10064.1]; R2B38_04775 [WOX08231.1]
GT2+GT2 (1): R2B38_32385 [WOX13235.1]
GT4 (20): R2B38_37150 [WOX14122.1]; R2B38_27830 [WOX12412.1]; R2B38_26425 [WOX12149.1]; R2B38_38305 (GlgA) [WOX14338.1]; R2B38_37110 [WOX14114.1]; R2B38_35810 [WOX13872.1]; R2B38_45265 [WOX16068.1]; R2B38_44470 [WOX15485.1]; R2B38_12865 [WOX15642.1]; R2B38_42300 [WOX15077.1]; R2B38_09425 [WOX09092.1]; R2B38_17940 (MshA) [WOX10608.1]; R2B38_09650 (PelF) [WOX09133.1]; R2B38_04715 [WOX08219.1]; R2B38_07085 [WOX08659.1]; R2B38_10770 [WOX09339.1]; R2B38_04720 [WOX08220.1]; R2B38_13255 [WOX09773.1]; R2B38_05365 [WOX08343.1]; R2B38_13280 [WOX09777.1]
GT20 (1): R2B38_17540 [WOX10538.1]
GT28 (3): R2B38_22600 [WOX11445.1]; R2B38_48695 [WOX16675.1]; R2B38_09165 (MurG) [WOX09046.1]
GT35 (1): R2B38_29305 [WOX12676.1]
GT39 (1): R2B38_16030 [WOX10263.1]
GT51 (6): R2B38_21345 [WOX11211.1]; R2B38_26990 [WOX12252.1]; R2B38_22160 [WOX11360.1]; R2B38_11080 [WOX15621.1]; R2B38_19960 [WOX10958.1]; R2B38_14315 [WOX09963.1]
GT81 (1): R2B38_17535 [WOX10537.1]
GT87 (2): R2B38_10920 [WOX09366.1]; R2B38_01185 [WOX07553.1]
GT119 (3): R2B38_20210 [WOX11003.1]; R2B38_12585 (RodA) [WOX09656.1]; R2B38_09170 (FtsW) [WOX09047.1]
GTnc (4): R2B38_33870 [WOX13512.1]; R2B38_22945 [WOX15756.1]; R2B38_15135 [WOX10107.1]; R2B38_06735 [WOX08596.1]
PL1 (3): R2B38_20660 [WOX11085.1]; R2B38_07790 [WOX08789.1]; R2B38_02615 [WOX07826.1]
PL3 (2): R2B38_45975 [WOX16189.1]; R2B38_02620 [WOX07827.1]
PL4 (1): R2B38_33445 [WOX13436.1]
PL7 (1): R2B38_24465 [WOX11790.1]
PL9 (2): R2B38_07775 [WOX08786.1]; R2B38_07755 [WOX08782.1]
PL11 (1): R2B38_35025 [WOX13727.1]
PL12 (1): R2B38_37135 [WOX14119.1]
PL26 (1): R2B38_05435 [WOX08356.1]
PL38 (1): R2B38_04930 [WOX08261.1]
PL42 (1): R2B38_39195 [WOX14496.1]
PLnc (1): R2B38_17930 [WOX10606.1]
CE1+CBM2 (1): R2B38_02610 [WOX07825.1]
CE4 (3): R2B38_38630 [WOX14400.1]; R2B38_33785 [WOX15870.1]; R2B38_01385 [WOX07592.1]
CE4+CBM2 (1): R2B38_27305 [WOX12315.1]
CE4+GT2 (2): R2B38_24065 [WOX11716.1]; R2B38_14745 [WOX10045.1]
CE5 (1): R2B38_02825 [WOX07866.1]
CE7 (1): R2B38_00980 [WOX07516.1]
CE8 (4): R2B38_33440 [WOX13435.1]; R2B38_50160 [WOX16949.1]; R2B38_07785 [WOX08788.1]; R2B38_07780 [WOX08787.1]
CE9 (1): R2B38_17565 (NagA) [WOX10543.1]
CE12 (3): R2B38_32390 [WOX13236.1]; R2B38_33450 [WOX13437.1]; R2B38_07795 [WOX08790.1]
CE14 (3): R2B38_27560 (MshB) [WOX12364.1]; R2B38_26585 (McA) [WOX15797.1]; R2B38_50885 [WOX17082.1]
AA10 (3): R2B38_33065 [WOX13365.1]; R2B38_06790 [WOX08607.1]; R2B38_14000 [WOX09910.1]
AA10+CBM2 (1): R2B38_32290 [WOX13218.1]
CBM2 (1): R2B38_33585 [WOX13463.1]
CBM2+GH18 (2): R2B38_28925 [WOX12608.1]; R2B38_13845 [WOX09883.1]
CBM2+GH48 (2): R2B38_35040 [WOX13730.1]; R2B38_00455 [WOX07420.1]
CBM2+GH5 (1): R2B38_35045 [WOX13731.1]
CBM2+GH6 (2): R2B38_35050 [WOX13732.1]; R2B38_00450 [WOX07419.1]
CBM3+GHnc (1): R2B38_36380 [WOX13981.1]
CBM4+GH6 (1): R2B38_22710 [WOX11467.1]
CBM4+GH9 (1): R2B38_37865 [WOX14256.1]
CBM11+GH3 (1): R2B38_29990 [WOX12802.1]
CBM12+GH19 (1): R2B38_35495 [WOX13812.1]
CBM13 (8): R2B38_33625 [WOX13469.1]; R2B38_21750 [WOX11285.1]; R2B38_32225 [WOX13205.1]; R2B38_47590 [WOX16477.1]; R2B38_40840 [WOX14803.1]; R2B38_00860 (fragment) [WOX07492.1]; R2B38_02290 [WOX07767.1]; R2B38_03885 [WOX08064.1]
CBM13+GH18 (1): R2B38_40850 [WOX14804.1]
CBM13+GH19 (1): R2B38_46660 [WOX17162.1]
CBM13+GH55 (1): R2B38_40845 [WOX15935.1]
CBM16+GH18 (3): R2B38_36095 [WOX13926.1]; R2B38_30830 [WOX15847.1]; R2B38_26790 [WOX15799.1]
CBM32+CBM13+GH29 (1): R2B38_00845 [WOX07489.1]
CBM32+CBM32+CBM32+GH2 (1): R2B38_41540 [WOX14935.1]
CBM32+CBM32+CBM32+GH87 (1): R2B38_34825 [WOX13688.1]
CBM32+CBM32+GH16 (1): R2B38_35735 [WOX13858.1]
CBM32+GH29+CBM13 (1): R2B38_00755 [WOX07473.1]
CBM32+GH64 (1): R2B38_34820 [WOX13687.1]
CBM32+GH92+CBM32 (1): R2B38_32305 [WOX13221.1]
CBM35 (2): R2B38_35095 [WOX13741.1]; R2B38_17575 [WOX10545.1]
CBM35+CBM35+CBM35+GH39 (1): R2B38_02535 [WOX07813.1]
CBM35+CBM35+GH31 (1): R2B38_46845 [WOX17164.1]
CBM35+GH39+CBM35+CBM35 (1): R2B38_40200 [WOX14682.1]
CBM42 (1): R2B38_08020 [WOX08832.1]
CBM48+GH13 (7): R2B38_33120 (TreZ) [WOX13373.1]; R2B38_29270 (GlgB) [WOX12669.1]; R2B38_33155 (GlgX) [WOX13380.1]; R2B38_29390 (GlgX) [WOX12691.1]; R2B38_38240 (GlgX) [WOX14326.1]; R2B38_48965 (GlgX) [WOX16727.1]; R2B38_48995 (GlgB) [WOX16733.1]
CBM50 (3): R2B38_36855 [WOX14070.1]; R2B38_32720 [WOX13301.1]; R2B38_15615 [WOX10193.1]
CBM63 (2): R2B38_41675 [WOX14961.1]; R2B38_00850 [WOX07490.1]
CBM67+CBM67+GH78 (1): R2B38_02850 [WOX07870.1]
CBM108 (1): R2B38_30045 [WOX12811.1]
CBM108+CBM108 (1): R2B38_37930 [WOX15908.1]
CBMnc (6): R2B38_39560 [WOX14567.1]; R2B38_36985 [WOX14090.1]; R2B38_35435 [WOX13802.1]; R2B38_39655 [WOX14585.1]; R2B38_15325 [WOX10141.1]; R2B38_04060 [WOX08097.1]

Together, these records describe Streptomyces sp. N50.